# Glycosaminoglycan biosynthesis - heparan sulfate / heparin - Drosophila persimilis
KEGG pathway dpe00534
Organism: Drosophila persimilis (Eukaryotes > Animals > Insects > Diptera)
Projected from a reference pathway through KEGG orthologs, so not all of it need apply to this organism.
Class: Metabolism > Glycan biosynthesis and metabolism

Glycosaminoglycan biosynthesis, linkage tetrasaccharide (module M00057, complete in this genome)
Step 1: [Protein]-L-serine => (Xyl)1 (Ser)1. UDP-D-xylose + [Protein]-L-serine <=> UDP + G00154 (R05925, EC 2.4.2.26). Catalysed by protein xylosyltransferase: oxt (6601254).
Step 2: (Xyl)1 (Ser)1 => (Gal)1 (Xyl)1 (Ser)1. UDP-D-galactose + G00154 <=> UDP + G00155 (R05926, EC 2.4.1.133). Catalysed by xylosylprotein 4-beta-galactosyltransferase: beta4GalT7 (6588650).
Step 3: (Gal)1 (Xyl)1 (Ser)1 => (Gal)2 (Xyl)1 (Ser)1. UDP-D-galactose + G00155 <=> UDP + G00156 (R05927, EC 2.4.1.134). Catalysed by galactosylxylosylprotein 3-beta-galactosyltransferase: beta3GalTII (6597933).
Step 4: (Gal)2 (Xyl)1 (Ser)1 => (Gal)2 (GlcA)1 (Xyl)1 (Ser)1. UDP-D-glucuronate + G00156 <=> UDP + G00157 (R05928, EC 2.4.1.135). Catalysed by galactosylgalactosylxylosylprotein 3-beta-glucuronosyltransferase 3: GlcAT-I (6596722).

Glycosaminoglycan biosynthesis, heparan sulfate backbone (module M00059, complete in this genome)
Step 1: (Gal)2 (GlcA)1 (Xyl)1 (Ser)1 => (Gal)2 (GlcA)1 (GlcNAc)1 (Xyl)1 (Ser)1. UDP-N-acetyl-D-glucosamine + G00157 <=> UDP + G00162 (R05930, EC 2.4.1.223). Catalysed by alpha-1,4-N-acetylglucosaminyltransferase EXTL3: 6601544, 6601546.
Step 2: (Gal)2 (GlcA)1 (GlcNAc)1 (Xyl)1 (Ser)1 => (Gal)2 (GlcA)2 (GlcNAc)1 (Xyl)1 (Ser)1. UDP-D-glucuronate + G00162 <=> UDP + G00163 (R05935, EC 2.4.1.225). Catalysed by glucuronyl/N-acetylglucosaminyl transferase EXT1: ttv (6590872); glucuronyl/N-acetylglucosaminyl transferase EXT2: sotv (6590702).
Step 3: (Gal)2 (GlcA)2 (GlcNAc)1 (Xyl)1 (Ser)1 => (Gal)2 (GlcA)2 (GlcNAc)2 (Xyl)1 (Ser)1. UDP-N-acetyl-D-glucosamine + G00163 <=> UDP + G00164 (R05936, EC 2.4.1.224). Catalysed by alpha-1,4-N-acetylglucosaminyltransferase EXTL3: 6601544, 6601546.

Further reactions
G00164 + UDP-D-glucuronate <=> G00165 + UDP (R10138, EC 2.4.1.225). Catalysed by glucuronyl/N-acetylglucosaminyl transferase EXT1: ttv; glucuronyl/N-acetylglucosaminyl transferase EXT2: sotv.
G00165 + UDP-N-acetyl-D-glucosamine <=> G13062 + UDP (R10139, EC 2.4.1.224). Catalysed by glucuronyl/N-acetylglucosaminyl transferase EXT1: ttv; glucuronyl/N-acetylglucosaminyl transferase EXT2: sotv.

Other genes on the map
sfl (6599514): bifunctional heparan sulfate N-deacetylase/N-sulfotransferase [K02577; EC 3.5.1.-, 2.8.2.8]
Hsepi (6591115): D-glucuronyl C5-epimerase B [K01793; EC 5.1.3.17]
Hs2st (6597962): heparin sulfate O-sulfotransferase [K02513; EC 2.8.2.-]
Hs6st (6594416): heparan-sulfate 6-O-sulfotransferase 2 [K02514; EC 2.8.2.-]
Hs3st-B (6597442): heparan sulfate glucosamine 3-O-sulfotransferase 6 [K07809; EC 2.8.2.30]
Hs3st-A (6590970): uncharacterized protein LOC6590970 [K08104; EC 2.8.2.23]

Modules complete in this genome
Glycosaminoglycan biosynthesis, linkage tetrasaccharide (M00057)
Glycosaminoglycan biosynthesis, heparan sulfate backbone (M00059)
